Calcium signaling pathway - Ficedula albicollis (collared flycatcher)
KEGG pathway fab04020
Organism: Ficedula albicollis (collared flycatcher) (Eukaryotes > Animals > Birds > Passeriformes)
The steps and any description are KEGG's general ones. This genome's genes are matched to them by orthology.
Class: Environmental Information Processing > Signal transduction

[Interactions and regulation (reference wiring, genes placed by orthology)]
  SLC8A3/SLC8A1/SLC8A2 is linked to Sodium cation and Calcium cation (relation type not given).
  Calcium cation is linked to PLCD3/PLCD1/PLCD4 and MCU (relation type not given).
  PLCD3/PLCD1/PLCD4 is linked to ITPR1/ITPR2/ITPR3 via D-myo-Inositol 1,4,5-trisphosphate.
  PLCD3/PLCD1/PLCD4 is linked to PRKCA/PRKCB via Diacylglycerol.
  ITPR1/ITPR2/ITPR3 is linked to Calcium cation (relation type not given).
  PRKCA/PRKCB is linked to Calcium cation (relation type not given).
  CHRM3 group (CHRM3, CHRM5, ADRB1, ADRB2, ADRB3, DRD1, HRH2, HTR4, HTR5A, HTR6, HTR7, ADORA2A, ADORA2B, DRD5, 101814346 [HRH2], 101812762 [HTR5], 101819291 [HTR7], 101818597 [DRD5]) activates GNAS/GNAL.
  GNAS/GNAL activates ADCY1 group (ADCY1, ADCY2, ADCY7, ADCY8, ADCY9).
  ADCY1 group is linked to PRKACB via 3',5'-Cyclic AMP.
  PRKACB inhibits PLN by phosphorylation.
  PLN inhibits ATP2A3/ATP2A2.
  ATP2A3/ATP2A2 is linked to Calcium cation (relation type not given).
  ATP2B1 group (ATP2B1, ATP2B2, 101818557 [ATP2B], 101818810 [ATP2B]) is linked to Calcium cation (relation type not given).
  STIM1/STIM2 activates ORAI1/ORAI2.
  ORAI1/ORAI2 is linked to Calcium cation (relation type not given).
  SLN inhibits ATP2A3/ATP2A2.
  The complex of VDAC1/VDAC2/VDAC3 + PPIF + SLC25A4/SLC25A5/SLC25A6 is linked to Calcium cation (relation type not given).
  TNNC1/TNNC2 is linked to Calcium cation (relation type not given).
  CACNA1C group (CACNA1C, CACNA1D, CACNA1S, 101817703 [CACNA1F]) is linked to Calcium cation (relation type not given).
  CACNA1C group activates RYR2/RYR3.
  RYR2/RYR3 is linked to Calcium cation (relation type not given).
  CACNA1B/CACNA1E is linked to Calcium cation (relation type not given).
  CACNA1G/CACNA1H/CACNA1I is linked to Calcium cation (relation type not given).
  CHRNA7 group (CHRNA7, GRIN1, GRIN2A, GRIN2B, GRIN2C, GRIN3A, GRIN3B, P2RX1, P2RX3, P2RX4, P2RX5, P2RX6, 101818819 [CHRNA7], 101820854 [GRIN2D]) is linked to Calcium cation (relation type not given).
  PHKG1 group (PHKG1, PHKA1, PHKA2, PHKB) binds CALM1 group (CALM1, CALM2, CALML4, 101817508 [CALM]).
  CALM1 group activates MYLK group (MYLK, MYLK3, MYLK2, MYLK4, 101807804 [MYLK]), PDE1C/PDE1A/101815759 [PDE1] and ADCY1/ADCY8.
  CALM1 group is linked to Calcium cation (relation type not given).
  CALM1 group binds NOS1/NOS2.
  PPP3CC group (PPP3CC, PPP3CB, PPP3CA, PPP3R1) binds CALM1 group.
  PPP3CC group activates NFATC1/NFATC2/NFATC3 and TFEB by dephosphorylation.
  CAMK1D group (CAMK1D, CAMK1G, CAMK1, CAMK2D, CAMK2A, CAMK2G, CAMK2B, CAMK4, 101818551 [CAMK4]) binds CALM1 group.
  EGF group (EGF, PDGFA, PDGFB, PDGFD, PDGFC, FGF1, FGF2, FGF22, FGF16, FGF4, FGF20, FGF3, FGF8, FGF18, FGF9, FGF10, FGF7, FGF6, FGF19, FGF23, VEGFA, VEGFD, VEGFC, NGF, HGF, MST1, GDNF) activates EGFR group (EGFR, ERBB2, ERBB4, PDGFRA, PDGFRB, FGFR1, FGFR2, FGFR3, FGFR4, FLT1, FLT4, KDR, NTRK1, NTRK2, NTRK3, MET, MST1R, RET, 101808610 [FLT1]).
  EGFR group activates PLCG1/PLCG2/101820005 [PLCG1].
  PLCG1/PLCG2/101820005 [PLCG1] is linked to ITPR1/ITPR2/ITPR3 via D-myo-Inositol 1,4,5-trisphosphate.
  PLCG1/PLCG2/101820005 [PLCG1] is linked to PRKCA/PRKCB via Diacylglycerol.
  F2R group (F2R, BDKRB1, BDKRB2, CHRM2, CHRM3, ADRA1A, ADRA1B, ADRA1D, HRH1, HTR2A, HTR2B, HTR2C, AGTR1, GRPR, CCKAR, CCKBR, CXCR4, EDNRA, EDNRB, NTSR1, TACR1, TACR2, TACR3, AVPR1A, AVPR1B, OXTR, LHCGR, PTGER3, PTGFR, TBXA2R, PTAFR, TRHR, CYSLTR1, GRM1, GRM5, 101815656 [EDNRB], 101820636 [TRHR], 101807169 [CYSLTR2], 101807351 [CYSLTR2]) activates GNAQ/GNA11.
  GNAQ/GNA11 activates PLCB2/PLCB4/PLCB1.
  PLCB2/PLCB4/PLCB1 is linked to ITPR1/ITPR2/ITPR3 via D-myo-Inositol 1,4,5-trisphosphate.
  PLCB2/PLCB4/PLCB1 is linked to PRKCA/PRKCB via Diacylglycerol.
  101807300 [IGH]/101808393 [IGH] activates PLCG1/PLCG2/101820005 [PLCG1].
  PLCE1 is linked to ITPR1/ITPR2/ITPR3 via D-myo-Inositol 1,4,5-trisphosphate.
  PLCE1 is linked to PRKCA/PRKCB via Diacylglycerol.
  PLCE1 is linked to 3',5'-Cyclic AMP (relation type not given).
  PLCZ1 is linked to ITPR1/ITPR2/ITPR3 via D-myo-Inositol 1,4,5-trisphosphate.
  PLCZ1 is linked to PRKCA/PRKCB via Diacylglycerol.
  CASQ2 binds the complex of TRDN + ASPH + RYR2/RYR3.
  PTK2B is linked to Calcium cation (relation type not given).
  CD38 is linked to RYR2/RYR3 via Cyclic ADP-ribose.
  CD38 is linked to ATP and NADH (relation type not given).
  CD38 is linked to TPCN1/TPCN2 via Nicotinic acid adenine dinucleotide phosphate.
  TPCN1/TPCN2 is linked to Calcium cation (relation type not given).
  SPHK1 is linked to Sphingosine 1-phosphate (relation type not given).
  1-Phosphatidyl-1D-myo-inositol 3,5-bisphosphate is linked to TPCN1/TPCN2 and MCOLN2/MCOLN3/101821900 [MCOLN1] (relation type not given).
  MCOLN2/MCOLN3/101821900 [MCOLN1] is linked to Calcium cation (relation type not given).
  ITPKA/ITPKB is linked to Calcium cation (relation type not given).

[Genes]
  SLC8A3 (101810176): solute carrier family 8 member A3 [K05849]
  SLC8A1 (101821181): solute carrier family 8 member A1 [K05849]
  SLC8A2 (101821580): sodium/calcium exchanger 2 [K05849]
  ATP2B1 (101811123): ATPase plasma membrane Ca2+ transporting 1 [K05850; EC 7.2.2.10]
  101818557: plasma membrane calcium-transporting ATPase 3-like [K05850; EC 7.2.2.10]
  101818810: plasma membrane calcium-transporting ATPase 1-like [K05850; EC 7.2.2.10]
  ATP2B2 (101819826): ATPase plasma membrane Ca2+ transporting 2 [K05850; EC 7.2.2.10]
  CHRM3 (101811761): cholinergic receptor muscarinic 3 [K04131]
  CHRM5 (101819745): cholinergic receptor muscarinic 5 [K04133]
  ADORA2A (101811600): adenosine A2a receptor [K04266]
  ADORA2B (101808372): adenosine A2b receptor [K04267]
  ADRB1 (101805929): adrenoceptor beta 1 [K04141]
  ADRB2 (101808483): adrenoceptor beta 2 [K04142]
  ADRB3 (101808175): adrenoceptor beta 3 [K04143]
  DRD1 (101806372): dopamine receptor D1 [K04144]
  DRD5 (101809668): dopamine receptor D5 [K05840]
  101818597: D(1) dopamine receptor-like [K05840]
  HRH2 (101810256): histamine receptor H2 [K04150]
  101814346: octopamine receptor-like [K04150]
  HTR4 (101812975): 5-hydroxytryptamine receptor 4 [K04160]
  HTR5A (101807364): 5-hydroxytryptamine receptor 5A [K04161]
  101812762: 5-hydroxytryptamine receptor 5B-like [K04161]
  HTR6 (101806003): 5-hydroxytryptamine receptor 6 [K04162]
  HTR7 (101808148): 5-hydroxytryptamine receptor 7 [K04163]
  101819291: 5-hydroxytryptamine receptor 7-like [K04163]
  GNAS (101810765): GNAS complex locus [K04632]
  GNAL (101813676): G protein subunit alpha L [K04633]
  ADCY1 (101807752): adenylate cyclase 1 [K08041; EC 4.6.1.1]
  ADCY2 (101808400): adenylate cyclase 2 [K08042; EC 4.6.1.1]
  ADCY7 (101816007): adenylate cyclase 7 [K08047; EC 4.6.1.1]
  ADCY8 (101809046): adenylate cyclase 8 [K08048; EC 4.6.1.1]
  ADCY9 (101818533): adenylate cyclase 9 [K08049; EC 4.6.1.1]
  PRKACB (101821736): protein kinase cAMP-activated catalytic subunit beta [K04345; EC 2.7.11.11]
  PLN (101812498): phospholamban [K05852]
  SLN (101811110): sarcolipin [K22642]
  ATP2A3 (101815744): ATPase sarcoplasmic/endoplasmic reticulum Ca2+ transporting 3 [K05853; EC 7.2.2.10]
  ATP2A2 (101816264): ATPase sarcoplasmic/endoplasmic reticulum Ca2+ transporting 2 [K05853; EC 7.2.2.10]
  STIM1 (101813716): stromal interaction molecule 1 [K16059]
  STIM2 (101806171): stromal interaction molecule 2 [K18196]
  ORAI1 (101813302): ORAI calcium release-activated calcium modulator 1 [K16056]
  ORAI2 (101818673): ORAI calcium release-activated calcium modulator 2 [K16057]
  CACNA1C (101815051): calcium voltage-gated channel subunit alpha1 C [K04850]
  CACNA1D (101819434): calcium voltage-gated channel subunit alpha1 D [K04851]
  101817703: voltage-dependent L-type calcium channel subunit alpha-1F-like [K04853]
  CACNA1S (101821759): calcium voltage-gated channel subunit alpha1 S [K04857]
  CACNA1B (101812454): calcium voltage-gated channel subunit alpha1 B [K04849]
  CACNA1E (101806626): calcium voltage-gated channel subunit alpha1 E [K04852]
  CACNA1G (101814377): calcium voltage-gated channel subunit alpha1 G [K04854]
  CACNA1H (101815155): calcium voltage-gated channel subunit alpha1 H [K04855]
  CACNA1I (101806599): calcium voltage-gated channel subunit alpha1 I [K04856]
  CHRNA7 (101815421): cholinergic receptor nicotinic alpha 7 subunit [K04809]
  101818819: neuronal acetylcholine receptor subunit alpha-7-like [K04809]
  GRIN1 (101818610): glutamate ionotropic receptor NMDA type subunit 1 [K05208]
  GRIN2A (101819385): glutamate ionotropic receptor NMDA type subunit 2A [K05209]
  GRIN2B (101815118): glutamate ionotropic receptor NMDA type subunit 2B [K05210]
  GRIN2C (101812781): glutamate ionotropic receptor NMDA type subunit 2C [K05211]
  101820854: glutamate receptor ionotropic, NMDA 2D-like [K05212]
  GRIN3A (101813464): glutamate ionotropic receptor NMDA type subunit 3A [K05213]
  GRIN3B (101816986): glutamate ionotropic receptor NMDA type subunit 3B [K05214]
  P2RX1 (101815231): purinergic receptor P2X 1 [K05215]
  P2RX3 (101805978): purinergic receptor P2X 3 [K05217]
  P2RX4 (101815352): purinergic receptor P2X 4 [K05218]
  P2RX5 (101821279): purinergic receptor P2X 5 [K05219]
  P2RX6 (101811989): purinergic receptor P2X 6 [K05221]
  RYR2 (101815198): ryanodine receptor 2 [K04962]
  RYR3 (101819363): ryanodine receptor 3 [K04963]
  TRDN (101821719): triadin [K23449]
  CASQ2 (101812214): calsequestrin 2 [K23445]
  ASPH (101809173): aspartate beta-hydroxylase [K00476; EC 1.14.11.16]
  CYSLTR1 (101819292): cysteinyl leukotriene receptor 1 [K04322]
  101807169: cysteinyl leukotriene receptor 2-like [K04323]
  101807351: cysteinyl leukotriene receptor 2-like [K04323]
  CHRM2 (101811127): cholinergic receptor muscarinic 2 [K04130]
  ADRA1A (101813194): adrenoceptor alpha 1A [K04135]
  ADRA1B (101814297): adrenoceptor alpha 1B [K04136]
  ADRA1D (101815531): adrenoceptor alpha 1D [K04137]
  AGTR1 (101812375): angiotensin II receptor type 1 [K04166]
  EDNRA (101820670): endothelin receptor type A [K04197]
  101815656: endothelin B receptor-like [K04198]
  EDNRB (101816805): endothelin receptor type B [K04198]
  F2R (101809495): coagulation factor II thrombin receptor [K03914]
  GRM1 (101807135): glutamate metabotropic receptor 1 [K04603]
  GRM5 (101814322): glutamate metabotropic receptor 5 [K04604]
  GRPR (101813388): gastrin releasing peptide receptor [K04169]
  HRH1 (101814104): histamine receptor H1 [K04149]
  HTR2A (101809829): 5-hydroxytryptamine receptor 2A [K04157]
  HTR2B (101812767): 5-hydroxytryptamine receptor 2B [K04157]
  HTR2C (101814868): 5-hydroxytryptamine receptor 2C [K04157]
  LHCGR (101817979): luteinizing hormone/choriogonadotropin receptor [K04248]
  NTSR1 (101819582): neurotensin receptor 1 [K04211]
  OXTR (101818255): oxytocin receptor [K04229]
  AVPR1A (101808783): arginine vasopressin receptor 1A [K04226]
  AVPR1B (101819977): arginine vasopressin receptor 1B [K04227]
  PTAFR (101818013): platelet activating factor receptor [K04279]
  PTGER3 (101816582): prostaglandin E receptor 3 [K04260]
  PTGFR (101818603): prostaglandin F receptor [K04262]
  BDKRB1 (101821002): bradykinin receptor B1 [K03915]
  BDKRB2 (101812038): bradykinin receptor B2 [K03916]
  TACR1 (101815879): tachykinin receptor 1 [K04222]
  TACR2 (101814673): tachykinin receptor 2 [K04223]
  TACR3 (101816564): tachykinin receptor 3 [K04224]
  TBXA2R (101818079): thromboxane A2 receptor [K04264]
  TRHR (101813340): thyrotropin releasing hormone receptor [K04282]
  101820636: thyrotropin-releasing hormone receptor-like [K04282]
  CCKAR (101806612): cholecystokinin A receptor [K04194]
  CCKBR (101806013): cholecystokinin B receptor [K04195]
  CXCR4 (101817227): C-X-C motif chemokine receptor 4 [K04189]
  GNAQ (101809288): guanine nucleotide-binding protein G(q) subunit alpha [K04634]
  GNA11 (101818273): guanine nucleotide-binding protein subunit alpha-11 [K04635]
  EGF (101819290): epidermal growth factor [K04357]
  PDGFA (101810376): platelet derived growth factor subunit A [K04359]
  PDGFB (101815450): platelet derived growth factor subunit B [K17386]
  PDGFD (101806397): platelet derived growth factor D [K05450]
  PDGFC (101808607): platelet derived growth factor C [K05450]
  FGF1 (101817673): fibroblast growth factor 1 [K18496]
  FGF2 (101807010): fibroblast growth factor 2 [K18497]
  FGF22 (101805762): fibroblast growth factor 22 [K04358]
  FGF16 (101806288): fibroblast growth factor 16 [K04358]
  FGF4 (101807018): fibroblast growth factor 4 [K04358]
  FGF20 (101807377): fibroblast growth factor 20 [K04358]
  FGF3 (101807954): fibroblast growth factor 3 [K04358]
  FGF8 (101811386): fibroblast growth factor 8 [K04358]
  FGF18 (101813182): fibroblast growth factor 18 [K04358]
  FGF9 (101814778): fibroblast growth factor 9 [K04358]
  FGF10 (101816411): fibroblast growth factor 10 [K04358]
  FGF7 (101816520): fibroblast growth factor 7 [K04358]
  FGF6 (101817706): fibroblast growth factor 6 [K04358]
  FGF19 (101808144): fibroblast growth factor 19 [K22603]
  FGF23 (101818832): fibroblast growth factor 23 [K22428]
  VEGFA (101806742): vascular endothelial growth factor A [K05448]
  VEGFD (101814975): vascular endothelial growth factor D [K05449]
  VEGFC (101821523): vascular endothelial growth factor C [K05449]
  NGF (101812533): nerve growth factor [K02582]
  HGF (101810717): hepatocyte growth factor [K05460]
  MST1 (101809551): macrophage stimulating 1 [K23441]
  GDNF (101813921): glial cell derived neurotrophic factor [K05452]
  EGFR (101818290): epidermal growth factor receptor [K04361; EC 2.7.10.1]
  ERBB2 (101818019): erb-b2 receptor tyrosine kinase 2 [K05083; EC 2.7.10.1]
  ERBB4 (101808540): erb-b2 receptor tyrosine kinase 4 [K05085; EC 2.7.10.1]
  PDGFRA (101820996): platelet derived growth factor receptor alpha [K04363; EC 2.7.10.1]
  PDGFRB (101809926): platelet derived growth factor receptor beta [K05089; EC 2.7.10.1]
  FGFR1 (101822220): fibroblast growth factor receptor 1 [K04362; EC 2.7.10.1]
  FGFR2 (101812169): fibroblast growth factor receptor 2 [K05093; EC 2.7.10.1]
  FGFR3 (101812160): fibroblast growth factor receptor 3 [K05094; EC 2.7.10.1]
  FGFR4 (101814756): fibroblast growth factor receptor 4 [K05095; EC 2.7.10.1]
  FLT1 (101806396): fms related tyrosine kinase 1 [K05096; EC 2.7.10.1]
  101808610: vascular endothelial growth factor receptor kdr-like [K05096; EC 2.7.10.1]
  FLT4 (101808166): fms related tyrosine kinase 4 [K05097; EC 2.7.10.1]
  KDR (101821250): kinase insert domain receptor [K05098; EC 2.7.10.1]
  NTRK1 (101810326): neurotrophic receptor tyrosine kinase 1 [K03176; EC 2.7.10.1]
  NTRK2 (101810339): neurotrophic receptor tyrosine kinase 2 [K04360; EC 2.7.10.1]
  NTRK3 (101806756): neurotrophic receptor tyrosine kinase 3 [K05101; EC 2.7.10.1]
  MET (101822032): MET proto-oncogene, receptor tyrosine kinase [K05099; EC 2.7.10.1]
  MST1R (101808748): macrophage stimulating 1 receptor [K05100; EC 2.7.10.1]
  RET (101812108): ret proto-oncogene [K05126; EC 2.7.10.1]
  101807300: uncharacterized LOC101807300 [K06856]
  101808393: uncharacterized LOC101808393 [K06856]
  PLCD3 (101809831): phospholipase C delta 3 [K05857; EC 3.1.4.11]
  PLCD1 (101816161): phospholipase C delta 1 [K05857; EC 3.1.4.11]
  PLCD4 (101817537): phospholipase C delta 4 [K05857; EC 3.1.4.11]
  PLCB2 (101806047): phospholipase C beta 2 [K05858; EC 3.1.4.11]
  PLCB4 (101812094): phospholipase C beta 4 [K05858; EC 3.1.4.11]
  PLCB1 (101816169): phospholipase C beta 1 [K05858; EC 3.1.4.11]
  PLCG1 (101806517): phospholipase C gamma 1 [K01116; EC 3.1.4.11]
  101820005: 1-phosphatidylinositol 4,5-bisphosphate phosphodiesterase gamma-1-like [K01116; EC 3.1.4.11]
  PLCG2 (101811465): phospholipase C gamma 2 [K05859; EC 3.1.4.11]
  PLCE1 (101810240): phospholipase C epsilon 1 [K05860; EC 3.1.4.11]
  PLCZ1 (101810163): phospholipase C zeta 1 [K05861; EC 3.1.4.11]
  ITPR1 (101816592): inositol 1,4,5-trisphosphate receptor type 1 [K04958]
  ITPR2 (101811180): inositol 1,4,5-trisphosphate receptor type 2 [K04959]
  ITPR3 (101809694): inositol 1,4,5-trisphosphate receptor type 3 [K04960]
  CD38 (101813225): CD38 molecule [K01242; EC 3.2.2.6, 2.4.99.20]
  TPCN1 (101809353): two pore segment channel 1 [K16896]
  TPCN2 (101808920): two pore segment channel 2 [K14077]
  101821900: mucolipin-1-like [K04992]
  MCOLN2 (101808477): mucolipin 2 [K04993]
  MCOLN3 (101809471): mucolipin 3 [K04994]
  SPHK1 (101818075): sphingosine kinase 1 [K04718; EC 2.7.1.91]
  MCU (101811915): mitochondrial calcium uniporter [K20858]
  VDAC1 (101813252): voltage dependent anion channel 1 [K05862]
  VDAC2 (101810113): voltage dependent anion channel 2 [K15040]
  VDAC3 (101819191): voltage dependent anion channel 3 [K15041]
  SLC25A4 (101810172): solute carrier family 25 member 4 [K05863]
  SLC25A5 (101815466): solute carrier family 25 member 5 [K05863]
  SLC25A6 (101818491): solute carrier family 25 member 6 [K05863]
  PPIF (101812514): peptidylprolyl isomerase F [K09565; EC 5.2.1.8]
  TNNC1 (101814424): troponin C1, slow skeletal and cardiac type [K05865]
  TNNC2 (101811408): troponin C2, fast skeletal type [K12042]
  CALM1 (101808084): calmodulin 1 [K02183]
  CALM2 (101813679): calmodulin 2 [K02183]
  101817508: calmodulin, striated muscle [K02183]
  CALML4 (101818195): calmodulin like 4 [K02183]
  PHKG1 (101811164): phosphorylase kinase catalytic subunit gamma 1 [K00871; EC 2.7.11.19]
  PHKA1 (101806879): phosphorylase kinase regulatory subunit alpha 1 [K07190]
  PHKA2 (101811105): phosphorylase kinase regulatory subunit alpha 2 [K07190]
  PHKB (101817875): phosphorylase kinase regulatory subunit beta [K07190]
  MYLK (101807258): myosin light chain kinase [K00907; EC 2.7.11.18]
  101807804: myosin light chain kinase, smooth muscle-like [K00907; EC 2.7.11.18]
  MYLK3 (101809550): myosin light chain kinase 3 [K00907; EC 2.7.11.18]
  MYLK2 (101813259): myosin light chain kinase 2 [K00907; EC 2.7.11.18]
  MYLK4 (101819869): myosin light chain kinase family member 4 [K00907; EC 2.7.11.18]
  CAMK1D (101812613): calcium/calmodulin dependent protein kinase ID [K08794; EC 2.7.11.17]
  CAMK1G (101813070): calcium/calmodulin dependent protein kinase IG [K08794; EC 2.7.11.17]
  CAMK1 (101813764): calcium/calmodulin dependent protein kinase I [K08794; EC 2.7.11.17]
  CAMK2D (101806876): calcium/calmodulin dependent protein kinase II delta [K04515; EC 2.7.11.17]
  CAMK2A (101810626): calcium/calmodulin dependent protein kinase II alpha [K04515; EC 2.7.11.17]
  CAMK2G (101812759): calcium/calmodulin dependent protein kinase II gamma [K04515; EC 2.7.11.17]
  CAMK2B (101817363): calcium/calmodulin dependent protein kinase II beta [K04515; EC 2.7.11.17]
  CAMK4 (101810211): calcium/calmodulin dependent protein kinase IV [K05869; EC 2.7.11.17]
  101818551: caM kinase-like vesicle-associated protein [K05869; EC 2.7.11.17]
  PPP3CC (101807808): serine/threonine-protein phosphatase 2B catalytic subunit gamma isoform [K04348; EC 3.1.3.16]
  PPP3CB (101813689): protein phosphatase 3 catalytic subunit beta [K04348; EC 3.1.3.16]
  PPP3CA (101818111): protein phosphatase 3 catalytic subunit alpha [K04348; EC 3.1.3.16]
  PPP3R1 (101820532): protein phosphatase 3 regulatory subunit B, alpha [K06268]
  TFEB (101806203): transcription factor EB [K15590]
  NFATC1 (101811894): nuclear factor of activated T-cells 1 [K04446]
  NFATC2 (101811165): nuclear factor of activated T-cells 2 [K17332]
  NFATC3 (101811207): nuclear factor of activated T-cells 3 [K17333]
  NOS1 (101820761): nitric oxide synthase 1 [K13240; EC 1.14.13.39]
  NOS2 (101817488): nitric oxide synthase 2 [K13241; EC 1.14.13.39]
  PDE1C (101814144): phosphodiesterase 1C [K13755; EC 3.1.4.17]
  101815759: calcium/calmodulin-dependent 3',5'-cyclic nucleotide phosphodiesterase 1B-like [K13755; EC 3.1.4.17]
  PDE1A (101820223): phosphodiesterase 1A [K13755; EC 3.1.4.17]
  PTK2B (101806020): protein tyrosine kinase 2 beta [K05871; EC 2.7.10.2]
  ITPKA (101805979): inositol-trisphosphate 3-kinase A [K00911; EC 2.7.1.127]
  ITPKB (101821716): inositol-trisphosphate 3-kinase B [K00911; EC 2.7.1.127]
  PRKCA (101810891): protein kinase C alpha [K02677; EC 2.7.11.13]
  PRKCB (101820883): protein kinase C beta [K19662; EC 2.7.11.13]
